Traes_1AL_C4FA8404A targets (part 1 of 2)
Triticum aestivum, PlantRegMap

Genes with the motif in their promoter (1335):
EPlTAEG00000000177 EPlTAEG00000000366 EPlTAEG00000000459 EPlTAEG00000000659 EPlTAEG00000000683 EPlTAEG00000000744 EPlTAEG00000000747 EPlTAEG00000000750 EPlTAEG00000000755 EPlTAEG00000000963 EPlTAEG00000001079 EPlTAEG00000001148 EPlTAEG00000001191 EPlTAEG00000001196 EPlTAEG00000001198 EPlTAEG00000001278 EPlTAEG00000001517 EPlTAEG00000001606 EPlTAEG00000001759 EPlTAEG00000001861 EPlTAEG00000001972 EPlTAEG00000002017 EPlTAEG00000002023 EPlTAEG00000002044 EPlTAEG00000002110
EPlTAEG00000002120 EPlTAEG00000002522 EPlTAEG00000002527 EPlTAEG00000002708 EPlTAEG00000002864 EPlTAEG00000003005 EPlTAEG00000003072 EPlTAEG00000003178 EPlTAEG00000003415 EPlTAEG00000003507 EPlTAEG00000003667 EPlTAEG00000003798 EPlTAEG00000004078 EPlTAEG00000004183 EPlTAEG00000004363 EPlTAEG00000004511 EPlTAEG00000004637 EPlTAEG00000004758 EPlTAEG00000004769 EPlTAEG00000004791 EPlTAEG00000005206 EPlTAEG00000005209 EPlTAEG00000005230 EPlTAEG00000005389 EPlTAEG00000005422
EPlTAEG00000005443 EPlTAEG00000005466 EPlTAEG00000005604 EPlTAEG00000005624 EPlTAEG00000005688 EPlTAEG00000005750 EPlTAEG00000005909 EPlTAEG00000005924 EPlTAEG00000006083 EPlTAEG00000006094 EPlTAEG00000006134 EPlTAEG00000006152 EPlTAEG00000006171 EPlTAEG00000006212 EPlTAEG00000006217 EPlTAEG00000006218 EPlTAEG00000006268 EPlTAEG00000006347 EPlTAEG00000006482 EPlTAEG00000006526 EPlTAEG00000006591 EPlTAEG00000006613 EPlTAEG00000006710 EPlTAEG00000006779 EPlTAEG00000006813
EPlTAEG00000006901 EPlTAEG00000006942 EPlTAEG00000007021 EPlTAEG00000007029 EPlTAEG00000007067 EPlTAEG00000007196 EPlTAEG00000007201 EPlTAEG00000007295 EPlTAEG00000007366 EPlTAEG00000007417 EPlTAEG00000007586 EPlTAEG00000007706 EPlTAEG00000007848 EPlTAEG00000007878 EPlTAEG00000007950 EPlTAEG00000008419 EPlTAEG00000008507 EPlTAEG00000008607 EPlTAEG00000008616 EPlTAEG00000008791 EPlTAEG00000008792 EPlTAEG00000008850 EPlTAEG00000008897 EPlTAEG00000009068 EPlTAEG00000009146
EPlTAEG00000009305 EPlTAEG00000009699 EPlTAEG00000010018 EPlTAEG00000010088 TRAES3BF007300030CFD_TG TRAES3BF007300040CFD_g TRAES3BF008800170CFD_g TRAES3BF010400020CFD_g TRAES3BF013000020CFD_g TRAES3BF014700040CFD_g TRAES3BF016200100CFD_g TRAES3BF016200110CFD_g TRAES3BF018300020CFD_g TRAES3BF018800010CFD_TG TRAES3BF018800020CFD_g TRAES3BF019300010CFD_RG TRAES3BF020200010CFD_g TRAES3BF024300080CFD_g TRAES3BF024300150CFD_g TRAES3BF024700210CFD_g TRAES3BF027500010CFD_g TRAES3BF028400030CFD_g TRAES3BF028500030CFD_g TRAES3BF031200080CFD_g TRAES3BF032600010CFD_RG
TRAES3BF032900040CFD_g TRAES3BF035200010CFD_RG TRAES3BF036000220CFD_g TRAES3BF036800130CFD_g TRAES3BF039300010CFD_NCG TRAES3BF042800010CFD_RG TRAES3BF043500010CFD_g TRAES3BF044100050CFD_g TRAES3BF044900020CFD_g TRAES3BF046300050CFD_g TRAES3BF046300220CFD_g TRAES3BF048200100CFD_g TRAES3BF048200120CFD_g TRAES3BF052400040CFD_g TRAES3BF052700120CFD_g TRAES3BF052700430CFD_g TRAES3BF053500130CFD_g TRAES3BF055800020CFD_g TRAES3BF057800090CFD_g TRAES3BF058100060CFD_g TRAES3BF058200070CFD_g TRAES3BF059600080CFD_g TRAES3BF060400120CFD_g TRAES3BF060600010CFD_g TRAES3BF060600070CFD_g
TRAES3BF061500160CFD_g TRAES3BF063000020CFD_RG TRAES3BF063900010CFD_g TRAES3BF064200040CFD_g TRAES3BF066000030CFD_g TRAES3BF066000100CFD_g TRAES3BF067800300CFD_g TRAES3BF070900120CFD_g TRAES3BF071300010CFD_g TRAES3BF071300030CFD_g TRAES3BF072500070CFD_g TRAES3BF074400030CFD_g TRAES3BF074400070CFD_g TRAES3BF076000060CFD_g TRAES3BF077600030CFD_g TRAES3BF077700010CFD_RG TRAES3BF077900010CFD_g TRAES3BF078700090CFD_g TRAES3BF080100120CFD_g TRAES3BF081300010CFD_g TRAES3BF081500060CFD_g TRAES3BF082100140CFD_g TRAES3BF084900060CFD_g TRAES3BF086500120CFD_g TRAES3BF088600010CFD_g
TRAES3BF089700010CFD_g TRAES3BF089900040CFD_g TRAES3BF090700010CFD_TG TRAES3BF091100250CFD_g TRAES3BF091900040CFD_g TRAES3BF092100120CFD_g TRAES3BF094400170CFD_g TRAES3BF099600060CFD_g TRAES3BF099600200CFD_g TRAES3BF099800010CFD_g TRAES3BF104200080CFD_g TRAES3BF104200100CFD_g TRAES3BF104900040CFD_g TRAES3BF105800080CFD_g TRAES3BF106400030CFD_g TRAES3BF107900030CFD_g TRAES3BF108300030CFD_g TRAES3BF108600070CFD_g TRAES3BF110100120CFD_g TRAES3BF111600130CFD_g TRAES3BF111600270CFD_g TRAES3BF112000010CFD_g TRAES3BF112400020CFD_g TRAES3BF113300110CFD_g TRAES3BF116200280CFD_g
TRAES3BF116200290CFD_g TRAES3BF117200080CFD_g TRAES3BF117500070CFD_g TRAES3BF117700020CFD_g TRAES3BF117800040CFD_g TRAES3BF136800010CFD_g TRAES3BF153400020CFD_g TRAES3BF154600060CFD_g TRAES3BF155100030CFD_g TRAES3BF156400120CFD_g TRAES3BF161200020CFD_g TRAES3BF169000090CFD_g TRAES3BF178200050CFD_g TRAES3BF182000010CFD_g TRAES3BF186700040CFD_g TRAES3BF186700050CFD_g TRAES3BF268000060CFD_g TRAES3BF270400030CFD_g TRAES3BF276900010CFD_g Traes_1AL_18495DFAA Traes_1AL_18E75AA24 Traes_1AL_1982F6078 Traes_1AL_1BD26E1C2 Traes_1AL_1DC9BD199 Traes_1AL_1EDE00B7B
Traes_1AL_2E9C3A36B Traes_1AL_36750809D Traes_1AL_36B201285 Traes_1AL_387FCF604 Traes_1AL_45CCDA8B1 Traes_1AL_4A3552593 Traes_1AL_4BC6A0BE9 Traes_1AL_53EE5E7E2 Traes_1AL_57C78003A Traes_1AL_5A5401082 Traes_1AL_640A2241E Traes_1AL_762E8A7A2 Traes_1AL_816D5E159 Traes_1AL_81A6723C9 Traes_1AL_881A0ECDC Traes_1AL_928DC3A3C Traes_1AL_996BDEFEC Traes_1AL_A0A8AEF1E Traes_1AL_AF2D564DD Traes_1AL_BF8F94429 Traes_1AL_BF8F944291 Traes_1AL_BF8F944292 Traes_1AL_BF8F944293 Traes_1AL_C4A75551B Traes_1AL_CEE3D37B1
Traes_1AL_D16EF7A38 Traes_1AL_D7BDD58BD Traes_1AL_D7C0EC7C1 Traes_1AL_D7C90A414 Traes_1AL_EC1C72505 Traes_1AL_F13DE63C4 Traes_1AL_FD37BC7B6 Traes_1AS_04D16DF67 Traes_1AS_1982F6078 Traes_1AS_1BB2ECD42 Traes_1AS_2889F3614 Traes_1AS_2A1EC8D4A Traes_1AS_2A6106169 Traes_1AS_49B9E658F Traes_1AS_53CDC5AC0 Traes_1AS_596896386 Traes_1AS_6335D421D Traes_1AS_738251441 Traes_1AS_8FAD6A69F Traes_1AS_9382A3795 Traes_1AS_9AC5D25F3 Traes_1AS_9EC8AB796 Traes_1AS_B0405DDE8 Traes_1AS_B0F830D9B Traes_1AS_B1AF6D99F
Traes_1AS_C0693E88B Traes_1AS_DFA8FD0ED Traes_1AS_EAABE75F5 Traes_1AS_FCEBE0781 Traes_1BL_001395045 Traes_1BL_1890A4983 Traes_1BL_1982F6078 Traes_1BL_1D17AED26 Traes_1BL_1DC733937 Traes_1BL_2E28AF78A Traes_1BL_3C42895AE Traes_1BL_3CADBB1AE Traes_1BL_50DFD3B71 Traes_1BL_534DC86DC Traes_1BL_537CB6B5B Traes_1BL_547EC08D2 Traes_1BL_5588D2BD6 Traes_1BL_5D8D6B865 Traes_1BL_67EBDF570 Traes_1BL_69187716F Traes_1BL_71EF97B701 Traes_1BL_856856EA0 Traes_1BL_8EF337EA5 Traes_1BL_8FDA952D5 Traes_1BL_9345A3271
Traes_1BL_9567F31C9 Traes_1BL_9CB309216 Traes_1BL_A906FBBA8 Traes_1BL_A9AC1340E Traes_1BL_AA6E6C838 Traes_1BL_B1E731A3E Traes_1BL_B2EEA7CF7 Traes_1BL_B48F3D8F5 Traes_1BL_C0641E11A Traes_1BL_C4634A139 Traes_1BL_CD53F17BF Traes_1BL_D02A6084B Traes_1BL_D187A6B97 Traes_1BL_DAACABE3E Traes_1BL_DB8D5ECC9 Traes_1BL_E0E972134 Traes_1BL_E9106179C Traes_1BL_F7316029B Traes_1BL_FEF28DDD2 Traes_1BS_1982F6078 Traes_1BS_1982F60781 Traes_1BS_351490964 Traes_1BS_3BC42FEC7 Traes_1BS_3E425BF7A Traes_1BS_3E425BF7A1
Traes_1BS_4E11D205D Traes_1BS_6B5A4BA2F Traes_1BS_8041BBC23 Traes_1BS_84D903651 Traes_1BS_8F2734114 Traes_1BS_9DAEBD030 Traes_1BS_A8A30DD81 Traes_1BS_C5076EA00 Traes_1BS_C6599EAB0 Traes_1BS_C821D690E Traes_1BS_CE4EFCECE Traes_1BS_E736A9E6B Traes_1BS_EA5CD48FC Traes_1BS_EDDA17818 Traes_1BS_EE0A71DA6 Traes_1BS_F1B481DED Traes_1BS_F84B94DC8 Traes_1BS_F8792722E Traes_1BS_FC459D4DD Traes_1DL_1141C575C Traes_1DL_1920F4A7D Traes_1DL_1982F6078 Traes_1DL_206DB3957 Traes_1DL_29479AB47 Traes_1DL_2FFAC24CE
Traes_1DL_4737EEFCC Traes_1DL_68CDC421E Traes_1DL_6924314CF Traes_1DL_6ABB14DBB Traes_1DL_6C7F8D963 Traes_1DL_7B1C9D7CC Traes_1DL_90164C244 Traes_1DL_9942FD49C Traes_1DL_9B0453A0B Traes_1DL_9B23DBE46 Traes_1DL_A77D41F00 Traes_1DL_AA198212F Traes_1DL_B1FB7550B Traes_1DL_B6A02E16B Traes_1DL_BA432D81B Traes_1DL_BBBA98D48 Traes_1DL_BBBA98D481 Traes_1DL_D5F3DA85C Traes_1DL_D690BB11B Traes_1DL_D9F44722A Traes_1DL_D9FA48F83 Traes_1DL_E7D77536E Traes_1DL_F1CE3DCD4 Traes_1DL_F6047634A Traes_1DS_0968BAC9A
Traes_1DS_0E294C477 Traes_1DS_1982F6078 Traes_1DS_345BE46D4 Traes_1DS_345BE46D41 Traes_1DS_35427E6A9 Traes_1DS_35B7AED4C Traes_1DS_4EE6CE64A Traes_1DS_6BA87D1DA Traes_1DS_7D70B582E Traes_1DS_7F4FDE604 Traes_1DS_847CB932B Traes_1DS_89FDB944A Traes_1DS_8B0FC9013 Traes_1DS_ACF9E82D8 Traes_1DS_B76EB7BCD Traes_1DS_B92C81F01 Traes_1DS_BC52BD286 Traes_1DS_D6AED0F0F Traes_1DS_E3419AD8F Traes_1DS_E98487D6D Traes_1DS_F06412EB7 Traes_1DS_F2D6A9A11 Traes_2AL_0104351C8 Traes_2AL_062EDD26B Traes_2AL_0991176D0
Traes_2AL_0A0101B75 Traes_2AL_0AD813992 Traes_2AL_0B9A67414 Traes_2AL_1C8452B38 Traes_2AL_305F6E359 Traes_2AL_33B8B151E Traes_2AL_345BE46D4 Traes_2AL_35353C495 Traes_2AL_3FE057E18 Traes_2AL_47E682685 Traes_2AL_4A2E7B8E3 Traes_2AL_542D9CCE4 Traes_2AL_57C9471E6 Traes_2AL_58088325F Traes_2AL_734D24724 Traes_2AL_77FA2E7C9 Traes_2AL_85E115094 Traes_2AL_85E1150941 Traes_2AL_872EBF3F1 Traes_2AL_8ED653EE0 Traes_2AL_93EECC296 Traes_2AL_9A4F0BDA1 Traes_2AL_9B7FE4EC3 Traes_2AL_ABFB98EC3 Traes_2AL_B8C596D0A
Traes_2AL_BD550258E Traes_2AL_C00552444 Traes_2AL_C70746B11 Traes_2AL_C9C97E786 Traes_2AL_CAE899DAB Traes_2AL_CC6187204 Traes_2AL_D51432FE5 Traes_2AL_DD01B8330 Traes_2AL_EB5D11599 Traes_2AL_F37F6A646 Traes_2AL_FAC0FD8AF Traes_2AS_011CB614B Traes_2AS_0287FED2F Traes_2AS_089875521 Traes_2AS_0898755211 Traes_2AS_0EF4A20E2 Traes_2AS_106401B5B Traes_2AS_1982F6078 Traes_2AS_1AB8E365C Traes_2AS_1DA0B1E24 Traes_2AS_212F7F4ED Traes_2AS_26774127B Traes_2AS_321221489 Traes_2AS_422EC3691 Traes_2AS_4F32B090C
Traes_2AS_537A8D6B5 Traes_2AS_5CAF7A367 Traes_2AS_5CAF7A3671 Traes_2AS_5CE54ACD4 Traes_2AS_67B594916 Traes_2AS_67F19428A Traes_2AS_6CAD77868 Traes_2AS_79F3911EB Traes_2AS_90E3B2E76 Traes_2AS_A2393F908 Traes_2AS_AD017927E Traes_2AS_B1A45EB62 Traes_2AS_C8E6C5436 Traes_2AS_C913A8043 Traes_2AS_C9411B98C Traes_2AS_D66FB2E90 Traes_2AS_E3638EE97 Traes_2AS_F00468BB1 Traes_2AS_F0D016BD0 Traes_2AS_F917A80E7 Traes_2BL_0574E1B45 Traes_2BL_10A22BB66 Traes_2BL_1741BBB55 Traes_2BL_181A8A126 Traes_2BL_1CA041C71
Traes_2BL_258EB6122 Traes_2BL_2B376EB8D Traes_2BL_2F3B6A70B Traes_2BL_2FD539228 Traes_2BL_33E5CFD18 Traes_2BL_39CC15A11 Traes_2BL_3EA4A823D Traes_2BL_4540BA60B Traes_2BL_59745D5FF Traes_2BL_59DCF6B4B Traes_2BL_5FC6CBB43 Traes_2BL_63CB9A0E1 Traes_2BL_658C75999 Traes_2BL_747667EF4 Traes_2BL_8A0359515 Traes_2BL_99BC10935 Traes_2BL_9DBC04D47 Traes_2BL_9E3156DB2 Traes_2BL_A8284E56B Traes_2BL_AD43FE11E Traes_2BL_B1883A8FA Traes_2BL_C73DAE353 Traes_2BL_CC903E532 Traes_2BL_D1C92ABC6 Traes_2BL_D49586D57
Traes_2BL_DA592DD43 Traes_2BL_DB92E8FE6 Traes_2BL_DC592ECEE Traes_2BL_DDCBD9F84 Traes_2BL_E39099765 Traes_2BL_EF53DC3FD Traes_2BL_F9C2B26ED Traes_2BS_01B85B617 Traes_2BS_0B2265B2F Traes_2BS_1769A6B0B Traes_2BS_18AF6E9B3 Traes_2BS_1982F6078 Traes_2BS_1ED66E81B Traes_2BS_2272AAEE2 Traes_2BS_232AE7601 Traes_2BS_3B5DE7AF2 Traes_2BS_3D1FE369D Traes_2BS_456235DA9 Traes_2BS_4A0079A45 Traes_2BS_4FF04951F Traes_2BS_62F2BDF91 Traes_2BS_64BD37C41 Traes_2BS_664D1B3CC Traes_2BS_699D1E7F3 Traes_2BS_6D3242660
Traes_2BS_71A3DD006 Traes_2BS_88CF42F2E Traes_2BS_900CEA95A Traes_2BS_930FED3A7 Traes_2BS_966A6C56F Traes_2BS_9957A14D4 Traes_2BS_A1B9CDF8B Traes_2BS_A9BB581D1 Traes_2BS_B1C89B830 Traes_2BS_B9017BD7B Traes_2BS_BD6E8AB2B Traes_2BS_C913BFE7B Traes_2BS_CA64D790B Traes_2BS_CBF638A9D Traes_2BS_D4CB3FB08 Traes_2BS_DD07C2EE6 Traes_2BS_E574A08EF Traes_2BS_F71538C9E Traes_2BS_F75822422 Traes_2BS_FAFC8B1D4 Traes_2BS_FCA111C09 Traes_2BS_FCA111C091 Traes_2DL_17C0EBD2E Traes_2DL_23CAC2FBE Traes_2DL_25A725EB9
Traes_2DL_2B74C71EB Traes_2DL_4729BDE41 Traes_2DL_4B64DA504 Traes_2DL_4F270E3B3 Traes_2DL_4FD242B37 Traes_2DL_520A76000 Traes_2DL_5721F3D6F Traes_2DL_607AD3522 Traes_2DL_620E5D504 Traes_2DL_62CCD602F Traes_2DL_743834C07 Traes_2DL_75CB85812 Traes_2DL_8BD9DC3DF Traes_2DL_917B6C65C Traes_2DL_9A5C3A2A2 Traes_2DL_9AD287243 Traes_2DL_9CF61DF21 Traes_2DL_A00D5B5FC Traes_2DL_A057948B4 Traes_2DL_A297CEA0F Traes_2DL_A461BBD8D Traes_2DL_B46500829 Traes_2DL_BD9042E2B Traes_2DL_C4C47B5B8 Traes_2DL_C7DC0EAAD
Traes_2DL_CCB14D22F Traes_2DL_CDF384DF3 Traes_2DL_D39DE1CF0 Traes_2DL_E5836C740 Traes_2DL_E8EAFE075 Traes_2DL_F56A1C37C Traes_2DS_028A5DF77 Traes_2DS_0D5ED0EEF Traes_2DS_18DAEBA49 Traes_2DS_1982F6078 Traes_2DS_2C70700F0 Traes_2DS_3CBEF7AD0 Traes_2DS_429A0A31E Traes_2DS_46379020A Traes_2DS_4889DC451 Traes_2DS_6E2A4EAB1 Traes_2DS_7A76611B3 Traes_2DS_80B087847 Traes_2DS_867D0797A Traes_2DS_86D61A239 Traes_2DS_BD1D507B5 Traes_2DS_C34463C4E Traes_2DS_C5AB3C445 Traes_2DS_CA3DACCBD Traes_2DS_D8F8C47E8
Traes_2DS_DF725BE03 Traes_2DS_F3374ABEC Traes_2DS_FAD40AF88 Traes_2DS_FFD464774 Traes_3AL_08538DB2F Traes_3AL_1982F6078 Traes_3AL_1982F60781 Traes_3AL_34970BDA9 Traes_3AL_386795528 Traes_3AL_400619BB0 Traes_3AL_4471AAB12 Traes_3AL_493DF7C97 Traes_3AL_4ACBEDEF9 Traes_3AL_62650CE96 Traes_3AL_8131EBAD8 Traes_3AL_81D411955 Traes_3AL_8BD2EAD06 Traes_3AL_9A407BAB0 Traes_3AL_9C9920BE8 Traes_3AL_9FD81AAE2 Traes_3AL_A33F1851C Traes_3AL_A3B273BAC Traes_3AL_B28B04EAC Traes_3AL_B3B28AC13 Traes_3AL_C49AB49DA
Traes_3AL_C6845E12E Traes_3AL_CEA0603FA Traes_3AL_D7E2ECB10 Traes_3AL_E5BB092DA Traes_3AL_F1C79F0A5 Traes_3AL_F577372C1 Traes_3AL_FD45E1703 Traes_3AS_01FEA201F Traes_3AS_1982F6078 Traes_3AS_2091C5215 Traes_3AS_4012B35C8 Traes_3AS_5C413AE65 Traes_3AS_7F4F840B3 Traes_3AS_8529BBEC2 Traes_3AS_8C19906ED Traes_3AS_96A8C01A5 Traes_3AS_9D83DD68F Traes_3AS_9E9137BBA Traes_3AS_B8C2ADD74 Traes_3AS_C4D69125C Traes_3AS_CAA7B7A04 Traes_3AS_DD21AD44C Traes_3AS_F527FB55B Traes_3AS_FDC805693 Traes_3B_08348F0C2
Traes_3B_0A9BE4949 Traes_3B_2547FD05B Traes_3B_417C305B3 Traes_3B_56140CDB8 Traes_3B_C376B08EF Traes_3B_C3CA81F1A Traes_3B_D3AC20CE9 Traes_3DL_062F4B215 Traes_3DL_0C423F6AE Traes_3DL_16125100F Traes_3DL_216C61150 Traes_3DL_32AB0DEF6 Traes_3DL_3A0E67ECD Traes_3DL_3B2BC5DD5 Traes_3DL_4B684565D Traes_3DL_4C6CB54E0 Traes_3DL_56F609CAD Traes_3DL_579E578B8 Traes_3DL_5B84D3373 Traes_3DL_5C69A4FBD Traes_3DL_7A1FCF1DE Traes_3DL_8627F122F Traes_3DL_8BD658478 Traes_3DL_A052E88B8 Traes_3DL_A25B225DB
